Glycosaminoglycan biosynthesis - chondroitin sulfate / dermatan sulfate - Peromyscus leucopus (white-footed mouse)
KEGG pathway pleu00532
Organism: Peromyscus leucopus (white-footed mouse) (Eukaryotes > Animals > Mammals > Rodents)
The steps and any description are KEGG's general ones. This genome's genes are matched to them by orthology.
Class: Metabolism > Glycan biosynthesis and metabolism

Glycosaminoglycan biosynthesis, linkage tetrasaccharide (module M00057, complete in this genome):
(1) [Protein]-L-serine => (Xyl)1 (Ser)1. UDP-D-xylose + [Protein]-L-serine <=> UDP + G00154 (R05925, EC 2.4.2.26). Catalysed by protein xylosyltransferase: Xylt1 (114692136), Xylt2 (114692896).
(2) (Xyl)1 (Ser)1 => (Gal)1 (Xyl)1 (Ser)1. UDP-D-galactose + G00154 <=> UDP + G00155 (R05926, EC 2.4.1.133). Catalysed by xylosylprotein 4-beta-galactosyltransferase: B4galt7 (114689032).
(3) (Gal)1 (Xyl)1 (Ser)1 => (Gal)2 (Xyl)1 (Ser)1. UDP-D-galactose + G00155 <=> UDP + G00156 (R05927, EC 2.4.1.134). Catalysed by galactosylxylosylprotein 3-beta-galactosyltransferase: B3galt6 (114708248).
(4) (Gal)2 (Xyl)1 (Ser)1 => (Gal)2 (GlcA)1 (Xyl)1 (Ser)1. UDP-D-glucuronate + G00156 <=> UDP + G00157 (R05928, EC 2.4.1.135). Catalysed by galactosylgalactosylxylosylprotein 3-beta-glucuronosyltransferase 3: B3gat3 (114683612).

Glycosaminoglycan biosynthesis, chondroitin sulfate backbone (module M00058, complete in this genome):
(1) (Gal)2 (GlcA)1 (Xyl)1 (Ser)1 => (Gal)2 (GalNAc)1 (GlcA)1 (Xyl)1 (Ser)1. UDP-N-acetyl-D-galactosamine + G00157 <=> UDP + G00158 (R05929, EC 2.4.1.174). Catalysed by chondroitin sulfate N-acetylgalactosaminyltransferase 1/2: Csgalnact2 (114689661), Csgalnact1 (114703120).
(2) (Gal)2 (GalNAc)1 (GlcA)1 (Xyl)1 (Ser)1 => (Gal)2 (GalNAc)1 (GlcA)2 (Xyl)1 (Ser)1. UDP-D-glucuronate + G00158 <=> UDP + G00159 (R05931, EC 2.4.1.226). Catalysed by chondroitin polymerizing factor: Chpf (114709290); chondroitin polymerizing factor 2: Chpf2 (114700074); chondroitin sulfate synthase: Chsy1 (114695480), Chsy3 (114709734).
(3) (Gal)2 (GalNAc)1 (GlcA)2 (Xyl)1 (Ser)1 => (Gal)2 (GalNAc)2 (GlcA)2 (Xyl)1 (Ser)1. UDP-N-acetyl-D-galactosamine + G00159 <=> UDP + G00160 (R05932, EC 2.4.1.175). Catalysed by chondroitin polymerizing factor: Chpf; chondroitin sulfate synthase: Chsy1, Chsy3.

Further reactions:
  Chondroitin <=> Dermatan (R04104, EC 5.1.3.19). Catalysed by chondroitin-glucuronate 5-epimerase: Dsel (114682703), Dse (114696867).

Other genes on the map:
  Chst11 (114700606): chondroitin 4-sulfotransferase 11 [K01017; EC 2.8.2.5]
  Chst3 (114704734): chondroitin 6-sulfotransferase 3 [K01020; EC 2.8.2.17]
  Ust (114686396): dermatan/chondrotin sulfate uronyl 2-O-sulfotransferase UST [K03193; EC 2.8.2.-]
  Chst12 (114705508): chondroitin 4-sulfotransferase 12 [K04742; EC 2.8.2.5]
  Chst7 (114687117): chondroitin 6-sulfotransferase 7 [K04743; EC 2.8.2.17]
  Chst13 (114681133): chondroitin 4-sulfotransferase 13 [K07779; EC 2.8.2.5]
  Chst14 (114704635): dermatan 4-sulfotransferase 1 [K08105; EC 2.8.2.35]
  Chst15 (114692647): N-acetylgalactosamine 4-sulfate 6-O-sulfotransferase [K08106; EC 2.8.2.33]

Modules complete in this genome:
  Glycosaminoglycan biosynthesis, linkage tetrasaccharide (M00057)
  Glycosaminoglycan biosynthesis, chondroitin sulfate backbone (M00058)
